CTP biosynthesis via de novo pathway in Nocardiopsis flavescens

Class: Pyrimidine metabolism. Proteins placed by automatic annotation (unreviewed entries).

Sub-pathway: UDP from UMP (UMPK route)
Step 1 of 1: UMP kinase (EC 2.7.4.22). Genes: pyrH (SAMN05421803_107145, A0A1M6KEH8)
  UMP + ATP = UDP + ADP [RHEA:24400]

Sub-pathway: CTP from UDP
Step 2 of 2: CTP synthase (glutamine hydrolyzing) (EC 6.3.4.2). Genes: pyrG (SAMN05421803_104271, A0A1M6HR11)
  UTP + L-glutamine + ATP + H2O = CTP + L-glutamate + ADP + phosphate + 2 H(+) [RHEA:26426]
  UTP + NH4(+) + ATP = CTP + ADP + phosphate + 2 H(+) [RHEA:16597]
  L-glutamine + H2O = L-glutamate + NH4(+) [RHEA:15889]
